Cell cycle organisation > DNA replication > endoreduplication > somatic DNA topoisomerase VI complex > subunit TOP6B
Brachypodium distachyon, MapMan bin assignment (PLAZA 5.0)

Identifier: 13.2.6.1.2
Parent bin: Cell cycle organisation > DNA replication > endoreduplication > somatic DNA topoisomerase VI complex

Genes assigned to this bin (1):
- LOC100844704 (DNA topoisomerase 6 subunit B)
